A KEGG organism pathway
Organism: Aliivibrio wodanis (Prokaryotes > Bacteria > other Gammaproteobacteria > Aliivibrio)
Projected from a reference pathway through KEGG orthologs, so not all of it need apply to this organism.

[Reactions]
* Chorismate <=> Isochorismate (R01717, EC 5.4.4.2). Catalysed by menaquinone-specific isochorismate synthase: menF (AWOD_I_1791).

Name of this pathway: Biosynthesis of siderophore group nonribosomal peptides - Aliivibrio wodanis
KEGG pathway awd01053
Class: Metabolism > Metabolism of terpenoids and polyketides
